Pathway: Valine, leucine and isoleucine biosynthesis - Chlamydia felis Fe/C-56
KEGG pathway cfe00290
Organism: Chlamydia felis Fe/C-56 (Prokaryotes > Bacteria > Chlamydiota > Chlamydia)
The steps and any description are KEGG's general ones. This genome's genes are matched to them by orthology.
Class: Metabolism > Amino acid metabolism

[Reactions]
3-Methyl-2-oxobutanoic acid => L-Valine. L-Valine + H2O + NAD+ <=> 3-Methyl-2-oxobutanoic acid + Ammonia + NADH + H+ (R01434, EC 1.4.1.9). Catalysed by leucine dehydrogenase: gdhA (CF0166).
(S)-3-Methyl-2-oxopentanoic acid => L-Isoleucine. L-Isoleucine + NAD+ + H2O <=> (S)-3-Methyl-2-oxopentanoic acid + Ammonia + NADH + H+ (R02196, EC 1.4.1.9). Catalysed by leucine dehydrogenase: gdhA.
L-Leucine <=> 4-Methyl-2-oxopentanoate. L-Leucine + H2O + NAD+ <=> 4-Methyl-2-oxopentanoate + Ammonia + NADH + H+ (R01088, EC 1.4.1.9). Catalysed by leucine dehydrogenase: gdhA.
